Organism: Takifugu bimaculatus. Proteins placed by automatic annotation (unreviewed entries).

Sub-pathway: D-glyceraldehyde 3-phosphate and glycerone phosphate from D-glucose
Step 1 of 4: hexokinase (EC 2.7.1.1); glucokinase (EC 2.7.1.2). Genes: fugu_008583 (A0A4Z2AXR2), fugu_007967 (A0A4Z2B1Z7), fugu_002700 (A0A4Z2BDB9), fugu_002702 (A0A4Z2BDQ2), fugu_002701 (A0A4Z2BEL5)
  D-glucose + ATP = D-glucose 6-phosphate + ADP + H(+) [RHEA:17825]
  a D-hexose + ATP = a D-hexose 6-phosphate + ADP + H(+) [RHEA:22740]
Step 1 of 4: hexokinase (EC 2.7.1.1); glucokinase (EC 2.7.1.2). Genes: fugu_004257 (A0A4Z2BCF3), fugu_004256 (A0A4Z2BD23)
  D-glucose + ATP = D-glucose 6-phosphate + ADP + H(+) [RHEA:17825]
  a D-hexose + ATP = a D-hexose 6-phosphate + ADP + H(+) [RHEA:22740]
  D-fructose + ATP = D-fructose 6-phosphate + ADP + H(+) [RHEA:16125]
Step 1 of 4: hexokinase (EC 2.7.1.1); glucokinase (EC 2.7.1.2); mannokinase (EC 2.7.1.7). Genes: fugu_003750 (A0A4Z2BDI2)
  D-glucose + ATP = D-glucose 6-phosphate + ADP + H(+) [RHEA:17825]
  a D-hexose + ATP = a D-hexose 6-phosphate + ADP + H(+) [RHEA:22740]
  D-fructose + ATP = D-fructose 6-phosphate + ADP + H(+) [RHEA:16125]
  D-mannose + ATP = D-mannose 6-phosphate + ADP + H(+) [RHEA:11028]
Step 2 of 4: glucose-6-phosphate isomerase (EC 5.3.1.9). Genes: pgi (fugu_002719, A0A4Z2BH04)
  alpha-D-glucose 6-phosphate = beta-D-fructose 6-phosphate [RHEA:11816]
Step 3 of 4: 6-phosphofructokinase (EC 2.7.1.11). Genes: fugu_007381 (A0A4Z2B471), fugu_005247 (A0A4Z2B9H0), fugu_005246 (A0A4Z2B9W0), fugu_016038 (A0A4Z2BWX8), fugu_014393 (A0A4Z2C1Z3), fugu_000131 (A0A4Z2CFU3)
  beta-D-fructose 6-phosphate + ATP = beta-D-fructose 1,6-bisphosphate + ADP + H(+) [RHEA:16109]
Step 4 of 4: fructose-bisphosphate aldolase (EC 4.1.2.13). Genes: fugu_009041 (A0A4Z2AXH1), fugu_013318 (A0A4Z2C314), fugu_011060 (A0A4Z2CBQ3), fugu_000941 (A0A4Z2CI61)
  beta-D-fructose 1,6-bisphosphate = D-glyceraldehyde 3-phosphate + dihydroxyacetone phosphate [RHEA:14729]

Sub-pathway: D-glyceraldehyde 3-phosphate from glycerone phosphate
Step 1 of 1: triose-phosphate isomerase (EC 5.3.1.1); methylglyoxal synthase (EC 4.2.3.3). Genes: fugu_010257 (A0A4Z2CF54)
  D-glyceraldehyde 3-phosphate = dihydroxyacetone phosphate [RHEA:18585]
  dihydroxyacetone phosphate = methylglyoxal + phosphate [RHEA:17937]

Sub-pathway: pyruvate from D-glyceraldehyde 3-phosphate
Step 1 of 5: glyceraldehyde-3-phosphate dehydrogenase (phosphorylating) (EC 1.2.1.12); glyceraldehyde-3-phosphate dehydrogenase (NAD(P)(+)) (phosphorylating) (EC 1.2.1.59). Genes: fugu_009763 (A0A4Z2CDJ3)
  D-glyceraldehyde 3-phosphate + phosphate + NAD(+) = (2R)-3-phospho-glyceroyl phosphate + NADH + H(+) [RHEA:10300]
Step 2 of 5: phosphoglycerate kinase (EC 2.7.2.3). Genes: fugu_008615 (A0A4Z2AWY3)
  (2R)-3-phosphoglycerate + ATP = (2R)-3-phospho-glyceroyl phosphate + ADP [RHEA:14801]
Step 4 of 5: phosphopyruvate hydratase (EC 4.2.1.11). Genes: fugu_007430 (A0A4Z2B889), fugu_002115 (A0A4Z2BPF7)
  (2R)-2-phosphoglycerate = phosphoenolpyruvate + H2O [RHEA:10164]
Step 5 of 5: pyruvate kinase (EC 2.7.1.40). Genes: fugu_003020 (A0A4Z2BE86), fugu_011410 (A0A4Z2C7M8), fugu_010197 (A0A4Z2CEZ6)
  pyruvate + ATP = phosphoenolpyruvate + ADP + H(+) [RHEA:18157]

Not placed at a step:
Other members. Genes: fugu_005082 (A0A4Z2BB07), fugu_018014 (A0A4Z2BKZ8), fugu_010254 (A0A4Z2CEW8)

Pathway: glycolysis (carbohydrate degradation) in Takifugu bimaculatus.
